Organism: Olea europaea
Source: MapMan bin assignment (PLAZA 5.0)

Genes assigned to this bin (2):
- Oeu013088.1
- Oeu013504.1

MapMan bin: Vesicle trafficking > post-Golgi trafficking > clathrin coated vesicle (CCV) machinery > AP-1 trans-Golgi network cargo adaptor complex > small subunit sigma (AP1S)
Identifier: 22.3.1.2.4
Parent bin: Vesicle trafficking > post-Golgi trafficking > clathrin coated vesicle (CCV) machinery > AP-1 trans-Golgi network cargo adaptor complex
